One subsystem of Brevinema_sp__NWS_MAG_00003__testmultiplegenomes_RAST_fbamodel_SEED_model (TheMEMOLab/SalmonMicrobialGenomeAtlas_SMGA), a genome-scale metabolic model of Brevinema sp.: 8 reactions and 4 genes.
The model file names no subsystems; reactions are grouped by the subsystem or pathway that their identifiers have in BiGG, VMH, KEGG or MetaCyc, so a group may be only a fragment of its pathway.

1. ATP:NAD+ 2'-phosphotransferase, EC 2.7.1.23
   ATP + NAD <=> NADP + ADP + H+  (cytosol_0)
   Genes: Brevinema_sp._NWS_MAG_00003__testmultiplegenomes.RAST.CDS.533

2. deamido NAD plus ammonia ligase AMP forming, EC 6.3.1.5, 6.3.5.1
   ATP + NH3 + Deamido-NAD => NAD + PPi + AMP + 2 H+  (cytosol_0)
   Genes: Brevinema_sp._NWS_MAG_00003__testmultiplegenomes.RAST.CDS.555

3. NAD+ phosphohydrolase, EC 3.6.1.22, 3.6.1.9
   H2O + NAD => 2 H+ + AMP + Nicotinamide ribonucleotide  (cytosol_0)
   Genes: unknown gene

4. Nicotinamide ribonucleotide phosphohydrolase, EC 3.1.3.5
   H2O + Nicotinamide ribonucleotide => Phosphate + N-Ribosylnicotinamide  (cytosol_0)
   Genes: Brevinema_sp._NWS_MAG_00003__testmultiplegenomes.RAST.CDS.196

5. N-Ribosylnicotinamide:orthophosphate ribosyltransferase, EC 2.4.2.1
   Phosphate + N-Ribosylnicotinamide <=> H+ + Nicotinamide + Ribose 1-phosphate  (cytosol_0)
   Genes: Brevinema_sp._NWS_MAG_00003__testmultiplegenomes.RAST.CDS.161

6. Nicotinate D-ribonucleoside:orthophosphate ribosyltransferase, EC 2.4.2.1
   Phosphate + Nicotinate D-ribonucleoside <=> H+ + Niacin + Ribose 1-phosphate  (cytosol_0)
   Genes: Brevinema_sp._NWS_MAG_00003__testmultiplegenomes.RAST.CDS.161

7. Nicotinamide-D-ribonucleotide amidohydrolase, EC 3.5.1.42
   Nicotinamide ribonucleotide + H2O => Nicotinate ribonucleotide + NH3  (cytosol_0)
   Genes: unknown gene

8. Nicotinate D-ribonucleotide phosphohydrolase, EC 3.1.3.5
   H2O + Nicotinate ribonucleotide => Phosphate + Nicotinate D-ribonucleoside  (cytosol_0)
   Genes: Brevinema_sp._NWS_MAG_00003__testmultiplegenomes.RAST.CDS.196

Genes: Brevinema_sp._NWS_MAG_00003__testmultiplegenomes.RAST.CDS.533, Brevinema_sp._NWS_MAG_00003__testmultiplegenomes.RAST.CDS.196, Brevinema_sp._NWS_MAG_00003__testmultiplegenomes.RAST.CDS.161, Brevinema_sp._NWS_MAG_00003__testmultiplegenomes.RAST.CDS.555

Subsystem: Nicotinate and nicotinamide metabolism